Organism: Mycolicibacterium sarraceniae. Proteins placed by automatic annotation (unreviewed entries).

Sub-pathway: (S)-tetrahydrodipicolinate from L-aspartate
Step 1 of 4: aspartate kinase (EC 2.7.2.4). Genes: ask (MSAR_12390, A0A7I7SMX5)
  L-aspartate + ATP = 4-phospho-L-aspartate + ADP [RHEA:23776]
Step 2 of 4: aspartate-semialdehyde dehydrogenase (EC 1.2.1.11). Genes: asd (MSAR_12380, A0A7I7SMC2)
  L-aspartate 4-semialdehyde + phosphate + NADP(+) = 4-phospho-L-aspartate + NADPH + H(+) [RHEA:24284]
Step 3 of 4: 4-hydroxy-tetrahydrodipicolinate synthase (EC 4.3.3.7). Genes: dapA (MSAR_32970, A0A7I7SV28)
  L-aspartate 4-semialdehyde + pyruvate = (2S,4S)-4-hydroxy-2,3,4,5-tetrahydrodipicolinate + H2O + H(+) [RHEA:34171]
Step 4 of 4: 4-hydroxy-tetrahydrodipicolinate reductase (EC 1.17.1.8). Genes: dapB_3 (MSAR_32800, A0A7I7ST25)
  (S)-2,3,4,5-tetrahydrodipicolinate + NADP(+) + H2O = (2S,4S)-4-hydroxy-2,3,4,5-tetrahydrodipicolinate + NADPH + H(+) [RHEA:35331]
  (S)-2,3,4,5-tetrahydrodipicolinate + NAD(+) + H2O = (2S,4S)-4-hydroxy-2,3,4,5-tetrahydrodipicolinate + NADH + H(+) [RHEA:35323]

Sub-pathway: LL-2,6-diaminopimelate from (S)-tetrahydrodipicolinate (succinylase route)
Step 1 of 3: 2,3,4,5-tetrahydropyridine-2,6-dicarboxylate N-succinyltransferase (EC 2.3.1.117). Genes: dapD (MSAR_28080, A0A7I7SRP5)
  (S)-2,3,4,5-tetrahydrodipicolinate + succinyl-CoA + H2O = (S)-2-succinylamino-6-oxoheptanedioate + CoA [RHEA:17325]

Sub-pathway: DL-2,6-diaminopimelate from LL-2,6-diaminopimelate
Step 1 of 1: diaminopimelate epimerase (EC 5.1.1.7). Genes: dapF (MSAR_33310, A0A7I7SVW7)
  (2S,6S)-2,6-diaminopimelate = meso-2,6-diaminopimelate [RHEA:15393]

Sub-pathway: L-lysine from DL-2,6-diaminopimelate
Step 1 of 1: diaminopimelate decarboxylase (EC 4.1.1.20). Genes: lysA_1 (MSAR_14560, A0A7I7SP74), lysA_2 (MSAR_29750, A0A7I7SUH4)
  meso-2,6-diaminopimelate + H(+) = L-lysine + CO2 [RHEA:15101]

Pathway: L-lysine biosynthesis via DAP pathway (amino-acid biosynthesis) in Mycolicibacterium sarraceniae.
